Pantothenate and CoA biosynthesis - Nicotiana tomentosiformis
KEGG pathway nto00770
Organism: Nicotiana tomentosiformis (Eukaryotes > Plants > Eudicots > Nightshade family)
Derived from the reference map by orthology, which does not show that the pathway is active here.
Class: Metabolism > Metabolism of cofactors and vitamins

[Coenzyme A biosynthesis, pantothenate => CoA (module M00120, complete in this genome)]
Step 1: Pantothenate => D-4'-Phosphopantothenate. ATP + Pantothenate <=> ADP + D-4'-Phosphopantothenate (R03018, EC 2.7.1.33). Catalysed by type II pantothenate kinase: 104112762.
Step 2: D-4'-Phosphopantothenate => (R)-4'-Phosphopantothenoyl-L-cysteine. ATP + D-4'-Phosphopantothenate + L-Cysteine <=> AMP + Diphosphate + (R)-4'-Phosphopantothenoyl-L-cysteine (R04230, EC 6.3.2.51). Catalysed by phosphopantothenate---cysteine ligase (ATP): 104086248, 104107836.
Step 3: (R)-4'-Phosphopantothenoyl-L-cysteine => Pantetheine 4'-phosphate. (R)-4'-Phosphopantothenoyl-L-cysteine <=> Pantetheine 4'-phosphate + CO2 (R03269, EC 4.1.1.36). Catalysed by phosphopantothenoylcysteine decarboxylase: 104118145, 104089686.
Step 4: Pantetheine 4'-phosphate <=> Dephospho-CoA. ATP + Pantetheine 4'-phosphate <=> Diphosphate + Dephospho-CoA (R03035, EC 2.7.7.3). Catalysed by pantetheine-phosphate adenylyltransferase: 104087820.
Step 5: Dephospho-CoA => CoA. ATP + Dephospho-CoA <=> ADP + CoA (R00130, EC 2.7.1.24). Catalysed by dephospho-CoA kinase: 104118206.

[Pyrimidine degradation, uracil => beta-alanine, thymine => 3-aminoisobutanoate (module M00046, complete in this genome)]
Step 1: Uracil <=> 5,6-Dihydrouracil. 5,6-Dihydrouracil + NADP+ <=> Uracil + NADPH + H+ (R00978, EC 1.3.1.2). Catalysed by dihydropyrimidine dehydrogenase (NADP+): 104118980.
Step 2: 5,6-Dihydrouracil => 3-Ureidopropionate. 5,6-Dihydrouracil + H2O <=> 3-Ureidopropionate (R02269, EC 3.5.2.2). Catalysed by dihydropyrimidinase: 104086368.
Step 3: 3-Ureidopropionate => beta-Alanine. 3-Ureidopropionate + H2O <=> beta-Alanine + CO2 + Ammonia (R00905, EC 3.5.1.6). Catalysed by beta-ureidopropionase: 104110236.
Step 4: New starting compound: Thymine => (R)-5,6-Dihydrothymine. (R)-5,6-Dihydrothymine + NADP+ <=> Thymine + NADPH + H+ (R01415, EC 1.3.1.2). Catalysed by dihydropyrimidine dehydrogenase (NADP+): 104118980.
Step 5: (R)-5,6-Dihydrothymine => (R)-3-Ureidoisobutyrate. (R)-5,6-Dihydrothymine + H2O <=> (R)-3-Ureidoisobutyrate (R03055, EC 3.5.2.2). Catalysed by dihydropyrimidinase: 104086368.
Step 6: (R)-3-Ureidoisobutyrate => (R)-3-Amino-2-methylpropanoate. (R)-3-Ureidoisobutyrate + H2O <=> (R)-3-Amino-2-methylpropanoate + CO2 + Ammonia (R04666, EC 3.5.1.6). Catalysed by beta-ureidopropionase: 104110236.

[Pantothenate biosynthesis, 2-oxoisovalerate/spermine => pantothenate (module M00913, partly present)]
Step 1: 3-Methyl-2-oxobutanoic acid => 2-Dehydropantoate. 5,10-Methylenetetrahydrofolate + 3-Methyl-2-oxobutanoic acid + H2O <=> Tetrahydrofolate + 2-Dehydropantoate (R01226, EC 2.1.2.11). Catalysed by 3-methyl-2-oxobutanoate hydroxymethyltransferase: 104108171.
Step 2: 2-Dehydropantoate <=> (R)-Pantoate. Reaction R02472. No gene is listed for this step.
Step 3: New starting compound: Spermine => 3-Aminopropanal. Spermine + Oxygen + H2O <=> Spermidine + 3-Aminopropanal + Hydrogen peroxide (R09076, EC 1.5.3.17). Catalysed by polyamine oxidase: 104107681, 104093043, 104097366, 104086117.
Step 4: 3-Aminopropanal => beta-Alanine. 3-Aminopropanal + NAD+ + H2O <=> beta-Alanine + NADH + H+ (R00904, EC 1.2.1.3). Catalysed by aldehyde dehydrogenase (NAD+): 104109643, 104095555, 104087371, 104089966, 104105620.
Step 5: (R)-Pantoate + beta-Alanine => Pantothenate. ATP + (R)-Pantoate + beta-Alanine <=> AMP + Diphosphate + Pantothenate (R02473, EC 6.3.2.1). Catalysed by pantoate--beta-alanine ligase: 104109877.

[Further reactions]
L-Valine <=> 3-Methyl-2-oxobutanoic acid. L-Valine + 2-Oxoglutarate <=> 3-Methyl-2-oxobutanoic acid + L-Glutamate (R01214, EC 2.6.1.42). Catalysed by branched-chain amino acid aminotransferase: 104120092, 104090227, 104090228, 104093427, 104112747, 104111592.
Pantetheine 4'-phosphate <=> Dephospho-CoA. Dephospho-CoA + H2O <=> Pantetheine 4'-phosphate + AMP (R03036, EC 3.6.1.9). Catalysed by ectonucleotide pyrophosphatase/phosphodiesterase family member 1/3: 104094337.
CoA + Apo-[acyl-carrier protein] => Acyl-carrier protein + Adenosine 3',5'-bisphosphate. CoA + Apo-[acyl-carrier protein] <=> Adenosine 3',5'-bisphosphate + Acyl-carrier protein (R01625, EC 2.7.8.-). Catalysed by 4'-phosphopantetheinyl transferase: 104120944, 104111675.
Pyruvate => (S)-2-Acetolactate. (S)-2-Acetolactate + CO2 <=> 2 Pyruvate (R00226, EC 2.2.1.6). Catalysed by acetolactate synthase I/II/III large subunit: 104108254, 104105070; acetolactate synthase I/III small subunit: 104099444, 104116243.
(S)-2-Acetolactate => (R)-2,3-Dihydroxy-3-methylbutanoate. (R)-2,3-Dihydroxy-3-methylbutanoate + NADP+ <=> (S)-2-Acetolactate + NADPH + H+ (R04439, EC 1.1.1.86). Catalysed by ketol-acid reductoisomerase: 104106418, 104107098.
(R)-2,3-Dihydroxy-3-methylbutanoate => 3-Methyl-2-oxobutanoic acid. (R)-2,3-Dihydroxy-3-methylbutanoate <=> 3-Methyl-2-oxobutanoic acid + H2O (R04441, EC 4.2.1.9). Catalysed by dihydroxy-acid dehydratase: 104109128.
Pantetheine => Pantetheine 4'-phosphate. ATP + Pantetheine <=> ADP + Pantetheine 4'-phosphate (R02971, EC 2.7.1.33). Catalysed by type II pantothenate kinase: 104112762.
N-((R)-Pantothenoyl)-L-cysteine => (R)-4'-Phosphopantothenoyl-L-cysteine. ATP + N-((R)-Pantothenoyl)-L-cysteine <=> ADP + (R)-4'-Phosphopantothenoyl-L-cysteine (R04391, EC 2.7.1.33). Catalysed by type II pantothenate kinase: 104112762.

[Modules complete in this genome]
Valine/isoleucine biosynthesis, pyruvate => valine / 2-oxobutanoate => isoleucine (M00019)
Pyrimidine degradation, uracil => beta-alanine, thymine => 3-aminoisobutanoate (M00046)
Coenzyme A biosynthesis, pantothenate => CoA (M00120)
